A KEGG organism pathway
Organism: Apodemus sylvaticus (European woodmouse) (Eukaryotes > Animals > Mammals > Rodents)
Projected from a reference pathway through KEGG orthologs, so not all of it need apply to this organism.

Interactions and regulation (reference wiring, genes placed by orthology)
  Acetylcholine activates Chrm3.
  Chrm3 activates 127689275 [GNAQ].
  127689275 [GNAQ] activates Plcb2 group (Plcb2, Plcb1, Plcb4, Plcb3).
  Plcb2 group activates Diacylglycerol and D-myo-Inositol 1,4,5-trisphosphate.
  Diacylglycerol activates Prkca/Prkcb/Prkcg.
  D-myo-Inositol 1,4,5-trisphosphate activates Itpr1/Itpr2/Itpr3.
  Cck is linked to Cckar (relation type not given).
  Cckar activates 127689275 [GNAQ].
  Cckar indirectly activates Cd38/Bst1.
  Cd38/Bst1 activates Cyclic ADP-ribose and Nicotinic acid adenine dinucleotide phosphate.
  Cyclic ADP-ribose activates Ryr2.
  Nicotinic acid adenine dinucleotide phosphate activates Tpcn2.
  Calcium cation acts indirectly on Kcnq1.
  Calcium cation activates Clca1 group (Clca1, Clca2, 127682064 [CLCA3_4], 127682065 [CLCA3_4]) and Kcnma1.
  Calcium cation activates Ryr2.
  Sct is linked to Sctr (relation type not given).
  Sctr activates 127684725 [GNAS]/127686338 [GNAS]/127686341 [GNAS].
  127684725 [GNAS]/127686338 [GNAS]/127686341 [GNAS] activates Adcy1 group (Adcy1, Adcy2, Adcy3, Adcy4, Adcy5, Adcy6, Adcy7, Adcy8, Adcy9).
  Adcy1 group activates 3',5'-Cyclic AMP.
  3',5'-Cyclic AMP indirectly activates Kcnma1 and Cftr.

Genes
  Pla2g12b (127669598): (RefSeq) group XIIB secretory phospholipase A2-like protein isoform X1 [K01047; EC 3.1.1.4]
  Pla2g1b (127673049): (RefSeq) phospholipase A2 [K01047; EC 3.1.1.4]
  Pla2g2c (127680149): (RefSeq) putative inactive group IIC secretory phospholipase A2 [K01047; EC 3.1.1.4]
  Pla2g5 (127680151): (RefSeq) phospholipase A2 group V [K01047; EC 3.1.1.4]
  Pla2g2e (127680152): (RefSeq) group IIE secretory phospholipase A2 [K01047; EC 3.1.1.4]
  Pla2g2f (127681520): (RefSeq) group IIF secretory phospholipase A2 [K01047; EC 3.1.1.4]
  Pla2g2d (127681521): (RefSeq) group IID secretory phospholipase A2 [K01047; EC 3.1.1.4]
  Pla2g2a (127681523): (RefSeq) phospholipase A2, membrane associated isoform X1 [K01047; EC 3.1.1.4]
  Pla2g12a (127682697): (RefSeq) group XIIA secretory phospholipase A2 [K01047; EC 3.1.1.4]
  127694514: group 10 secretory phospholipase A2 [K01047; EC 3.1.1.4]
  Pla2g3 (127696622): (RefSeq) group 3 secretory phospholipase A2 [K01047; EC 3.1.1.4]
  Cd38 (127696054): ADP-ribosyl cyclase 1 [K01242; EC 3.2.2.6, 2.4.99.20]
  Cpb1 (127683475): carboxypeptidase B [K01291; EC 3.4.17.2]
  Cpa2 (127678432): carboxypeptidase A2 [K01298; EC 3.4.17.15]
  Cpb2 (127691288): carboxypeptidase B2 [K01300; EC 3.4.17.20]
  127671882: chymotrypsin [K01310; EC 3.4.21.1]
  127673180: anionic trypsin-2-like [K01312; EC 3.4.21.4]
  127673185: anionic trypsin-2-like [K01312; EC 3.4.21.4]
  127676133: anionic trypsin-2-like [K01312; EC 3.4.21.4]
  127678519: trypsin-4 [K01312; EC 3.4.21.4]
  127678520: cationic trypsin-3 [K01312; EC 3.4.21.4]
  127678521: anionic trypsin-2 isoform X1 [K01312; EC 3.4.21.4]
  127678522: anionic trypsin-2 [K01312; EC 3.4.21.4]
  127678523: anionic trypsin-2-like isoform X1 [K01312; EC 3.4.21.4]
  127678525: trypsin V-A [K01312; EC 3.4.21.4]
  127678526: anionic trypsin-2-like [K01312; EC 3.4.21.4]
  Cela3b (127681501): pancreatic endopeptidase E [K01345; EC 3.4.21.70]
  127681581: pancreatic elastase II [K01346; EC 3.4.21.71]
  Fxyd2 (127689142): (RefSeq) sodium/potassium-transporting ATPase subunit gamma isoform X1 [K01538]
  Atp1a3 (127673365): (RefSeq) sodium/potassium-transporting ATPase subunit alpha-3 [K01539; EC 7.2.2.13]
  Atp1a1 (127682892): (RefSeq) sodium/potassium-transporting ATPase subunit alpha-1 [K01539; EC 7.2.2.13]
  127697461: sodium/potassium-transporting ATPase subunit alpha-2 [K01539; EC 7.2.2.13]
  Atp1b4 (127675654): sodium/potassium-transporting ATPase subunit beta [K01540]
  Atp1b3 (127688701): sodium/potassium-transporting ATPase subunit beta [K01540]
  Atp1b2 (127694732): sodium/potassium-transporting ATPase subunit beta [K01540]
  Atp1b1 (127697191): sodium/potassium-transporting ATPase subunit beta [K01540]
  Prkca (127693343): classical protein kinase C alpha type [K02677; EC 2.7.11.13]
  Chrm3 (127664866): (RefSeq) muscarinic acetylcholine receptor M3 [K04131]
  Cckar (127696521): (RefSeq) cholecystokinin receptor type A isoform X1 [K04194]
  Rap1a (127682851): (RefSeq) ras-related protein Rap-1A isoform X1 [K04353]
  Rac1 (127673107): (RefSeq) ras-related C3 botulinum toxin substrate 1 [K04392]
  127678704: transforming protein RhoA-like [K04513]
  Rhoa (127688540): (RefSeq) transforming protein RhoA [K04513]
  Sctr (127697346): (RefSeq) secretin receptor [K04588]
  127684725: neuroendocrine secretory protein 55 [K04632]
  127686338: guanine nucleotide-binding protein G(s) subunit alpha isoforms XLas [K04632]
  127686341: guanine nucleotide-binding protein G(s) subunit alpha isoform X1 [K04632]
  127689275: guanine nucleotide-binding protein G(q) subunit alpha [K04634]
  Kcnq1 (127693722): potassium voltage-gated channel KQT-like subfamily member 1 [K04926]
  Kcnma1 (127690515): potassium large conductance calcium-activated channel subfamily M alpha member 1 [K04936]
  Itpr1 (127679010): inositol 1,4,5-triphosphate receptor type 1 [K04958]
  Itpr2 (127679408): inositol 1,4,5-triphosphate receptor type 2 [K04959]
  Itpr3 (127670232): inositol 1,4,5-triphosphate receptor type 3 [K04960]
  Ryr2 (127664618): ryanodine receptor 2 [K04962]
  Trpc1 (127688708): transient receptor potential cation channel subfamily C member 1 [K04964]
  Clca1 (127682484): calcium-activated chloride channel regulator 1 [K05027]
  Clca2 (127682059): calcium-activated chloride channel regulator 2 [K05028]
  127682064: calcium-activated chloride channel regulator 4A [K05030]
  127682065: calcium-activated chloride channel regulator 4A-like [K05030]
  Cftr (127678380): cystic fibrosis transmembrane conductance regulator [K05031; EC 5.6.1.6]
  Cck (127688377): cholecystokinin [K05226]
  Sct (127678615): secretin [K05263]
  Slc9a1 (127681410): solute carrier family 9 (sodium/hydrogen exchanger), member 1 [K05742]
  Atp2b1 (127671254): P-type Ca2+ transporter type 2B [K05850; EC 7.2.2.10]
  Atp2b3 (127675313): P-type Ca2+ transporter type 2B [K05850; EC 7.2.2.10]
  Atp2b2 (127678079): P-type Ca2+ transporter type 2B [K05850; EC 7.2.2.10]
  Atp2b4 (127697361): P-type Ca2+ transporter type 2B [K05850; EC 7.2.2.10]
  Atp2a2 (127673349): P-type Ca2+ transporter type 2A [K05853; EC 7.2.2.10]
  Atp2a3 (127695463): P-type Ca2+ transporter type 2A [K05853; EC 7.2.2.10]
  Atp2a1 (127696617): P-type Ca2+ transporter type 2A [K05853; EC 7.2.2.10]
  Plcb2 (127685738): phosphatidylinositol phospholipase C, beta [K05858; EC 3.1.4.11]
  Plcb1 (127685966): phosphatidylinositol phospholipase C, beta [K05858; EC 3.1.4.11]
  Plcb4 (127685968): phosphatidylinositol phospholipase C, beta [K05858; EC 3.1.4.11]
  Plcb3 (127691402): phosphatidylinositol phospholipase C, beta [K05858; EC 3.1.4.11]
  Rap1b (127671189): (RefSeq) ras-related protein Rap-1b [K07836]
  Rab3d (127689327): (RefSeq) LOW QUALITY PROTEIN: ras-related protein Rab-3D [K07884]
  Rab27b (127664078): (RefSeq) ras-related protein Rab-27B isoform X1 [K07886]
  Rab8a (127668523): (RefSeq) ras-related protein Rab-8A [K07901]
  Rab11a (127688917): (RefSeq) ras-related protein Rab-11A [K07904]
  Adcy1 (127696442): adenylate cyclase 1 [K08041; EC 4.6.1.1]
  Adcy2 (127666926): adenylate cyclase 2 [K08042; EC 4.6.1.1]
  Adcy3 (127687495): adenylate cyclase 3 [K08043; EC 4.6.1.1]
  Adcy4 (127691508): adenylate cyclase 4 [K08044; EC 4.6.1.1]
  Adcy5 (127665838): adenylate cyclase 5 [K08045; EC 4.6.1.1]
  Adcy6 (127667497): adenylate cyclase 6 [K08046; EC 4.6.1.1]
  Adcy7 (127671874): adenylate cyclase 7 [K08047; EC 4.6.1.1]
  Adcy8 (127668054): adenylate cyclase 8 [K08048; EC 4.6.1.1]
  Adcy9 (127694074): adenylate cyclase 9 [K08049; EC 4.6.1.1]
  Cpa1 (127678436): carboxypeptidase A1 [K08779; EC 3.4.17.1]
  Cpa3 (127683476): carboxypeptidase A3 [K08780; EC 3.4.17.1]
  Ctrl (127672000): chymotrypsin-like protease [K09632; EC 3.4.21.-]
  Slc12a2 (127663588): solute carrier family 12 (sodium/potassium/chloride transporter), member 2 [K10951]
  Cel (127685132): (RefSeq) bile salt-activated lipase [K12298; EC 3.1.1.3, 3.1.1.13]
  Slc4a4 (127696279): solute carrier family 4 (sodium bicarbonate cotransporter), member 4 [K13575]
  Slc4a2 (127678211): solute carrier family 4 (anion exchanger), member 2 [K13855]
  Pnlip (127685436): pancreatic triacylglycerol lipase [K14073; EC 3.1.1.3]
  Pnliprp1 (127685430): pancreatic lipase-related protein 1 [K14074; EC 3.1.1.3]
  127685421: pancreatic lipase-related protein 2 [K14075; EC 3.1.1.3]
  Tpcn2 (127693458): two pore calcium channel protein 2 [K14077]
  Bst1 (127696459): (RefSeq) ADP-ribosyl cyclase/cyclic ADP-ribose hydrolase 2 [K18152; EC 3.2.2.6, 2.4.99.20]
  Ca2 (127683514): (RefSeq) carbonic anhydrase 2 isoform X1 [K18245; EC 4.2.1.1]
  Prkcb (127696960): classical protein kinase C beta type [K19662; EC 2.7.11.13]
  Prkcg (127667109): classical protein kinase C gamma type [K19663; EC 2.7.11.13]

This pathway is Pancreatic secretion - Apodemus sylvaticus (European woodmouse).
KEGG pathway asyl04972
Class: Organismal Systems > Digestive system
